Formaldehyde degradation in Lachnellula subtilissima

Class: One-carbon metabolism. Proteins placed by automatic annotation (unreviewed entries).

Sub-pathway: formate from formaldehyde (glutathione route)
Step 1 of 3: S-(hydroxymethyl)glutathione synthase (EC 4.4.1.22). Genes: LSUB1_G004042 (A0A8H8RS03)
  S-(hydroxymethyl)glutathione = glutathione + formaldehyde [RHEA:22488]
